Cellular respiration > glycolysis > methylglyoxal degradation > lactoyl-glutathione lyase (GLX1)
Solanum lycopersicum, MapMan bin assignment (PLAZA 5.0)

Identifier: 2.1.2.1
Parent bin: Cellular respiration > glycolysis > methylglyoxal degradation

Genes assigned to this bin (4):
GLX1 LOC101255271 LOC101259466 Solyc02g080630.4
